A0A8I6AG65
Organism: Rattus norvegicus (translated from human by orthology)
Evidence: text mining, prediction, high-throughput screens or automatic expansion of pathway diagrams; not curated as such by hand
Identifier: A0A8I6AG65

Text-mined or predicted regulation:
1. Pgr induces transcription of A0A8I6AG65 [GEREDB; PMID 18308847]
2. Runx1 induces transcription of A0A8I6AG65 [ExTRI, GEREDB, PAZAR, DoRothEA confidence D; PMID 18308847]
3. Tp53 (Cellular tumor antigen p53) induces transcription of A0A8I6AG65 [ExTRI; PMID 17146433]
4. Transcription factors without a cited paper, each regulates transcription of A0A8I6AG65: A0A8I5ZMQ8, Egr1, Ets1, Mitf, Spi1 [PAZAR, DoRothEA confidence D]; Bcl6, Klf1, Maf [ReMap, DoRothEA confidence D]; Tfap2c [JASPAR, PAZAR, DoRothEA confidence C]